Aminoacyl-tRNA synthetases in Candidatus Dojkabacteria bacterium

Genome GCA_025999155.1 (Other_Bacteria); 20 of 26 orthologous groups present.

- AlaS, Alanyl-tRNA synthetase (COG0013; EC 6.1.1.7): KatS3mg084_0010 (BDQ04492.1, 630 aa)
  tRNA(Ala) + L-alanine + ATP = L-alanyl-tRNA(Ala) + AMP + diphosphate
- AsnS, Aspartyl/asparaginyl-tRNA synthetase (COG0017; EC 6.1.1.22): KatS3mg084_0515 (BDQ04997.1, 453 aa), KatS3mg084_0547 (BDQ05029.1, 202 aa), KatS3mg084_0548 (BDQ05030.1, 199 aa), KatS3mg084_0549 (BDQ05031.1, 60 aa)
  tRNA(Asn) + L-asparagine + ATP = L-asparaginyl-tRNA(Asn) + AMP + diphosphate + H(+)
- ArgS, Arginyl-tRNA synthetase (COG0018; EC 6.1.1.19): KatS3mg084_0029 (BDQ04511.1, 592 aa)
  tRNA(Arg) + L-arginine + ATP = L-arginyl-tRNA(Arg) + AMP + diphosphate
- CysS, Cysteinyl-tRNA synthetase (COG0215; EC 6.1.1.16): KatS3mg084_0309 (BDQ04791.1, 491 aa)
  tRNA(Cys) + L-cysteine + ATP = L-cysteinyl-tRNA(Cys) + AMP + diphosphate
- GatA, Asp-tRNAAsn/Glu-tRNAGln amidotransferase A subunit or related amidase (COG0154; EC 6.3.5.7): KatS3mg084_0417 (BDQ04899.1, 486 aa)
  L-glutamyl-tRNA(Gln) + L-glutamine + ATP + H2O = L-glutaminyl-tRNA(Gln) + L-glutamate + ADP + phosphate + H(+)
- GatB, Asp-tRNAAsn/Glu-tRNAGln amidotransferase B subunit (COG0064): KatS3mg084_0611 (BDQ05093.1, 493 aa)
- GRS1, Glycyl-tRNA synthetase (COG0423; EC 6.1.1.14): KatS3mg084_0499 (BDQ04981.1, 472 aa)
  tRNA(Gly) + glycine + ATP = glycyl-tRNA(Gly) + AMP + diphosphate
- HisS, Histidyl-tRNA synthetase (COG0124; EC 6.1.1.21): KatS3mg084_0115 (BDQ04597.1, 423 aa)
  tRNA(His) + L-histidine + ATP = L-histidyl-tRNA(His) + AMP + diphosphate + H(+)
- IleS, Isoleucyl-tRNA synthetase (COG0060; EC 6.1.1.5): KatS3mg084_0097 (BDQ04579.1, 1008 aa)
  tRNA(Ile) + L-isoleucine + ATP = L-isoleucyl-tRNA(Ile) + AMP + diphosphate
- LeuS, Leucyl-tRNA synthetase (COG0495; EC 6.1.1.4): KatS3mg084_0646 (BDQ05128.1, 823 aa)
  tRNA(Leu) + L-leucine + ATP = L-leucyl-tRNA(Leu) + AMP + diphosphate
- LysU, Lysyl-tRNA synthetase (class II) (COG1190; EC 6.1.1.6): KatS3mg084_0509 (BDQ04991.1, 502 aa)
  tRNA(Lys) + L-lysine + ATP = L-lysyl-tRNA(Lys) + AMP + diphosphate
- MetG, Methionyl-tRNA synthetase (COG0143; EC 6.1.1.10): KatS3mg084_0616 (BDQ05098.1, 591 aa)
  tRNA(Met) + L-methionine + ATP = L-methionyl-tRNA(Met) + AMP + diphosphate
- PheS, Phenylalanyl-tRNA synthetase alpha subunit (COG0016; EC 6.1.1.20): KatS3mg084_0373 (BDQ04855.1, 327 aa)
  tRNA(Phe) + L-phenylalanine + ATP = L-phenylalanyl-tRNA(Phe) + AMP + diphosphate + H(+)
- PheT, Phenylalanyl-tRNA synthetase beta subunit (COG0072; EC 6.1.1.20): KatS3mg084_0374 (BDQ04856.1, 854 aa)
  tRNA(Phe) + L-phenylalanine + ATP = L-phenylalanyl-tRNA(Phe) + AMP + diphosphate + H(+)
- ProS, Prolyl-tRNA synthetase (COG0442; EC 6.1.1.15): KatS3mg084_0221 (BDQ04703.1, 494 aa)
  tRNA(Pro) + L-proline + ATP = L-prolyl-tRNA(Pro) + AMP + diphosphate
- SerS, Seryl-tRNA synthetase (COG0172; EC 6.1.1.11): KatS3mg084_0544 (BDQ05026.1, 451 aa)
  (1) tRNA(Ser) + L-serine + ATP = L-seryl-tRNA(Ser) + AMP + diphosphate + H(+). (2) tRNA(Sec) + L-serine + ATP = L-seryl-tRNA(Sec) + AMP + diphosphate + H(+)
- TrpS, Tryptophanyl-tRNA synthetase (COG0180; EC 6.1.1.2): KatS3mg084_0169 (BDQ04651.1, 334 aa)
  tRNA(Trp) + L-tryptophan + ATP = L-tryptophyl-tRNA(Trp) + AMP + diphosphate + H(+)
- TyrS, Tyrosyl-tRNA synthetase (COG0162; EC 6.1.1.1): KatS3mg084_0427 (BDQ04909.1, 402 aa)
  tRNA(Tyr) + L-tyrosine + ATP = L-tyrosyl-tRNA(Tyr) + AMP + diphosphate + H(+)
- ThrS, Threonyl-tRNA synthetase (COG0441; EC 6.1.1.3): KatS3mg084_0565 (BDQ05047.1, 582 aa)
  tRNA(Thr) + L-threonine + ATP = L-threonyl-tRNA(Thr) + AMP + diphosphate + H(+)
- ValS, Valyl-tRNA synthetase (COG0525; EC 6.1.1.9): KatS3mg084_0317 (BDQ04799.1, 783 aa)
  tRNA(Val) + L-valine + ATP = L-valyl-tRNA(Val) + AMP + diphosphate
Not found in this genome: AspS (COG0173), GatC (COG0721), GlyS (COG0751), GlyQ (COG0752), LysS (COG1384), SepRS (COG2024)
